Protoporphyrin-IX biosynthesis in Streptomyces violaceusniger

Class: Porphyrin-containing compound metabolism. Proteins placed by automatic annotation (unreviewed entries).

Sub-pathway: 5-aminolevulinate from L-glutamyl-tRNA(Glu)
Step 1 of 2: glutamyl-tRNA reductase (EC 1.2.1.70). Genes: hemA (SVIO_061350, A0A4D4L333)
  (S)-4-amino-5-oxopentanoate + tRNA(Glu) + NADP(+) = L-glutamyl-tRNA(Glu) + NADPH + H(+) [RHEA:12344]
Step 2 of 2: glutamate-1-semialdehyde 2,1-aminomutase (EC 5.4.3.8). Genes: hemL_1 (SVIO_061660, A0A4D4LBS5)
  (S)-4-amino-5-oxopentanoate = 5-aminolevulinate [RHEA:14265]

Sub-pathway: coproporphyrinogen-III from 5-aminolevulinate
Step 1 of 4: porphobilinogen synthase (EC 4.2.1.24). Genes: SVIO_037170 (A0A4D4KY46), hemB (SVIO_061390, A0A4D4L8J8)
  2 5-aminolevulinate = porphobilinogen + 2 H2O + H(+) [RHEA:24064]
Step 4 of 4: uroporphyrinogen decarboxylase (EC 4.1.1.37). Genes: hemE (SVIO_079340, A0A4D4L6T7)
  uroporphyrinogen III + 4 H(+) = coproporphyrinogen III + 4 CO2 [RHEA:19865]
